# IFI27L2
Organism: Homo sapiens
Evidence: text mining, prediction, high-throughput screens or automatic expansion of pathway diagrams; not curated as such by hand
Identifier: Q9H2X8
Protein name: Interferon alpha-inducible protein 27-like protein 2

Text-mined or predicted regulation:
- Transcription factors without a cited paper, each regulates transcription of IFI27L2: CTCF, MITF, STAT1 [PAZAR, DoRothEA confidence D]

Intercellular roles and location: intracellular, receptor, transmembrane